Organism: Nitrosospira multiformis ATCC 25196. Proteins placed by automatic annotation (unreviewed entries).

Sub-pathway: pyridoxine 5'-phosphate from D-erythrose 4-phosphate
Step 3 of 5: phosphoserine transaminase (EC 2.6.1.52). Genes: serC (Nmul_A2190, Q2Y6Y9)
  O-phospho-L-serine + 2-oxoglutarate = 3-phosphooxypyruvate + L-glutamate [RHEA:14329]
  4-(phosphooxy)-L-threonine + 2-oxoglutarate = (R)-3-hydroxy-2-oxo-4-phosphooxybutanoate + L-glutamate [RHEA:16573]
Step 4 of 5: 4-hydroxythreonine-4-phosphate dehydrogenase (EC 1.1.1.262). Genes: pdxA (Nmul_A0519, Q2YBP4)
  4-(phosphooxy)-L-threonine + NAD(+) = 3-amino-2-oxopropyl phosphate + CO2 + NADH [RHEA:32275]

Pathway: pyridoxine 5'-phosphate biosynthesis (cofactor biosynthesis) in Nitrosospira multiformis ATCC 25196.
